Nucleotide metabolism > purines > catabolism > ureidoglycine aminohydrolase
Utricularia gibba, MapMan bin assignment (PLAZA 5.0)

Identifier: 6.1.5.9
Parent bin: Nucleotide metabolism > purines > catabolism

Genes assigned to this bin (1):
- unitig_746.g26644
